A KEGG organism pathway
Organism: Geovibrio thiophilus (Prokaryotes > Bacteria > Deferribacterota > Geovibrio)
Genes are placed on KEGG's reference pathway by orthology. The organism may not use every step.

## Reaction sequence 1 (genes listed for only part of it)
1. Pyruvate => (R)-2-Methylmalate. Reaction R07399. No gene is listed for this step.
2. (R)-2-Methylmalate <=> 2-Methylmaleate. (R)-2-Methylmalate <=> 2-Methylmaleate + H2O (R03896, EC 4.2.1.35). Catalysed by 3-isopropylmalate/(R)-2-methylmalate dehydratase large subunit: leuC (EP073_00230); 3-isopropylmalate/(R)-2-methylmalate dehydratase small subunit: leuD (EP073_00225).
3. 2-Methylmaleate <=> D-erythro-3-Methylmalate. 2-Methylmaleate + H2O <=> D-erythro-3-Methylmalate (R03898, EC 4.2.1.35). Catalysed by 3-isopropylmalate/(R)-2-methylmalate dehydratase large subunit: leuC; 3-isopropylmalate/(R)-2-methylmalate dehydratase small subunit: leuD.
4. D-erythro-3-Methylmalate <=> 2-Oxobutanoate. 2-Oxobutanoate + CO2 + NADH + H+ <=> D-erythro-3-Methylmalate + NAD+ (R00994, EC 1.1.1.85). Catalysed by 3-isopropylmalate dehydrogenase: leuB (EP073_07450).

## Further reactions
* Pyruvate => (S)-2-Acetolactate. (S)-2-Acetolactate + CO2 <=> 2 Pyruvate (R00226, EC 2.2.1.6). Catalysed by acetolactate synthase I/II/III large subunit: ilvB (EP073_02730); acetolactate synthase I/III small subunit: ilvN (EP073_02735).
* Itaconate <=> Itaconyl-CoA. ATP + Itaconate + CoA <=> ADP + Orthophosphate + Itaconyl-CoA (R02404, EC 6.2.1.5). Catalysed by succinyl-CoA synthetase alpha subunit: sucD (EP073_12320); succinyl-CoA synthetase beta subunit: EP073_12325.

This pathway is C5-Branched dibasic acid metabolism - Geovibrio thiophilus.
KEGG pathway gtl00660
Class: Metabolism > Carbohydrate metabolism
